Histidine biosynthesis in Serpentinimonas raichei A1

Genome GCF_000828895.1 (Betaproteobacteria); 9 of 11 orthologous groups present.

- PrsA, Phosphoribosylpyrophosphate synthetase (COG0462; EC 2.7.6.1): SRAA_RS05605 (WP_045531391.1, 321 aa)
- HisG, ATP phosphoribosyltransferase (COG0040; EC 2.4.2.17): SRAA_RS01405 (WP_045530568.1, 239 aa)
- HisI1, Phosphoribosyl-AMP cyclohydrolase (COG0139; EC 3.5.4.19): SRAA_RS08185 (WP_045532024.1, 143 aa)
- HisA, Phosphoribosylformimino-5-aminoimidazole carboxamide ribonucleotide (ProFAR) isomerase (COG0106; EC 5.3.1.16): SRAA_RS01505 (WP_045530585.1, 246 aa)
- HisF, Imidazole glycerol-phosphate, synthase subunit (COG0107; EC 4.3.2.10): SRAA_RS01510 (WP_045530586.1, 268 aa)
- HisH, Imidazole glycerol-phosphate synthase, glutamine amidotransferase subunit (COG0118; EC 4.3.2.10): SRAA_RS01500 (WP_045530583.1, 231 aa)
- HisB2, Imidazole glycerol-phosphate dehydratase (COG0131; EC 4.2.1.19): SRAA_RS01495 (WP_045530581.1, 195 aa)
- HisB1/GmhB, Histidinol phosphatase, HAD superfamily (COG0241; EC 3.1.3.15): SRAA_RS09140 (WP_045533625.1, 199 aa)
- HisD, Histidinol dehydrogenase (COG0141; EC 1.1.1.23): SRAA_RS01410 (WP_231849304.1, 455 aa)
Not found in this genome: HisI2 (COG0140), HIS2 (COG1387)
